Secondary Metabolites: Trehalose Biosynthesis and Metabolism (SMP0443272)

Organism: Escherichia coli (strain 55989 / EAEC)
Category: Metabolite Pathway / Metabolic
Propagated by homology from SMP0000984

Summary
Threhalose biosynthesis begins with an Alpha-D-glucose-1-phosphate interacting with an ATP through a glucose-1-phosphate adenylyltransferase resulting in the release of a pyrophosphate and an ADP-glucose. The latter compound interacts in a reversible reaction with an amylose through a glycogen synthase resulting in the release of an ADP and an amylose. Amylose then interacts in a reversible reaction with 1,4-α-glucan branching enzyme resulting in a glycogen Glycogen can also be produced by a reversible reaction with Amylose through a maltodextrin phosphorylase, releasing a phosphate and a glycogen. Glycogen is then transformed into trehalose through a glycogen debranching enzyme. Alpha Alpha Trehalose can be degraded by reacting with with a water molecule through a cytoplasmic trehalase resulting in the release of a Beta-D-glucose and an Alpha-D-glucose.phosphorylated resulting in a Beta-D-glucose 6-phosphate. This compound is phosphorylated and can then join glycolysis Alpha Alpha Trehalose can be degraded in the periplasmic space by reacting with with a water molecule through a periplasmic trehalase resulting in the release of a Beta-D-glucose and an Alpha-D-glucose. The beta-D-glucose can be transported into the cytosol through a PTS permease where it is phosphorylated resulting in a Beta-D-glucose 6-phosphate. This compound can then join glycolysis

Reactions among these elements
1. 4 Amylose => Glycogen + 2 α-D-Glucose; catalyst: Glycogen debranching enzyme
2. Glycogen <=> α,α-trehalose; catalyst: glycogen debranching enzyme
3. α,α-trehalose + Water => α-D-Glucose + β-D-Glucose; catalyst: cytoplasmic trehalase, periplasmic trehalase
4. α-D-Glucose <=> β-D-Glucose

Compounds and other labels in the diagram
Adenosine diphosphate; Adenosine triphosphate; ADP-glucose; Amylose; Fructose 1,6-bisphosphate; Glycogen; Hydrogen Ion; Magnesium; Phosphate; Protein; Pyridoxal 5'-phosphate; Pyrophosphate; Water; α,α-trehalose; α-D-Glucose; α-D-glucose-1-phosphate; β-D-Glucose; β-D-Glucose 6-phosphate